Organism: Oryza sativa ssp. japonica
Source: MapMan bin assignment (PLAZA 5.0)

Genes assigned to this bin (1):
- LOC4347551 (hsp70 nucleotide exchange factor FES1)

MapMan bin: Protein homeostasis > protein quality control > ER Quality Control (ERQC) machinery > BiP chaperone system > nucleotide exchange factor (Sil1)
Identifier: 19.1.1.2.6
Parent bin: Protein homeostasis > protein quality control > ER Quality Control (ERQC) machinery > BiP chaperone system
